AGORA2 Enterobacter ludwigii UW5: Terpenoid backbone biosynthesis
Organism: Enterobacter ludwigii UW5
15 reactions and 9 genes.

reaction | equation | compartment | EC | gene rule | PMID
1-deoxy-D-xylulose 5-phosphate synthase | Glyceraldehyde 3-phosphate + H+ + Pyruvate => CO2 + 1-deoxy-D-xylulose 5-phosphate | cytosol | 4.1.3.37 | Enterobacter_ludwigii_UW5__.RAST.CDS.1340 | -
1-deoxy-D-xylulose reductoisomerase, reversible | 1-deoxy-D-xylulose 5-phosphate + H+ + NADPH <=> 2-C-methyl-D-erythritol 4-phosphate + NADP+ | cytosol | 1.1.1.267 | Enterobacter_ludwigii_UW5__.RAST.CDS.1181 | -
2-C-methyl-D-erythritol 4-phosphate cytidylyltransferase | 2-C-methyl-D-erythritol 4-phosphate + CTP + H+ => 4-(cytidine 5-diphospho)-2-C-methyl-D-erythritol + Diphosphate | cytosol | 2.7.7.60 | Enterobacter_ludwigii_UW5__.RAST.CDS.4087 | -
4-(cytidine 5-diphospho)-2-C-methyl-D-erythritol kinase | 4-(cytidine 5-diphospho)-2-C-methyl-D-erythritol + ATP => 2-phospho-4-(cytidine 5-diphospho)-2-C-methyl-D-erythritol + ADP + H+ | cytosol | 2.7.1.148 | Enterobacter_ludwigii_UW5__.RAST.CDS.3085 | -
2-C-methyl-D-erythritol 2,4-cyclodiphosphate synthase | 2-phospho-4-(cytidine 5-diphospho)-2-C-methyl-D-erythritol => 2-C-methyl-D-erythritol 2,4-cyclodiphosphate + CMP | cytosol | 4.6.1.12 | Enterobacter_ludwigii_UW5__.RAST.CDS.4086 | -
2C-methyl-D-erythritol 2,4 cyclodiphosphate dehydratase | 2-C-methyl-D-erythritol 2,4-cyclodiphosphate + NADH => 1-hydroxy-2-methyl-2-(E)-butenyl 4-diphosphate + H2O + NAD+ | cytosol | 1.17.7.1 | Enterobacter_ludwigii_UW5__.RAST.CDS.3852 | -
1-hydroxy-2-methyl-2-(E)-butenyl 4-diphosphate reductase (dmpp) | 1-hydroxy-2-methyl-2-(E)-butenyl 4-diphosphate + H+ + NADH => Dimethylallyl diphosphate + H2O + NAD+ | cytosol | 1.17.1.2 | Enterobacter_ludwigii_UW5__.RAST.CDS.1049 | -
4-hydroxy-3-methylbut-2-enyl diphosphate reductase (NADP), reversible | 1-hydroxy-2-methyl-2-(E)-butenyl 4-diphosphate + H+ + NADPH <=> Dimethylallyl diphosphate + H2O + NADP+ | cytosol | 1.17.1.2 | Enterobacter_ludwigii_UW5__.RAST.CDS.1049 | -
1-hydroxy-2-methyl-2-(E)-butenyl 4-diphosphate reductase (ipdp) | 1-hydroxy-2-methyl-2-(E)-butenyl 4-diphosphate + H+ + NADH => H2O + Isopentenyl diphosphate + NAD+ | cytosol | 1.17.1.2 | Enterobacter_ludwigii_UW5__.RAST.CDS.1049 | -
geranylgeranyltranstransferase | 2-trans,6-trans,10-trans-geranylgeranyl diphosphate(3-) + Isopentenyl diphosphate => all-trans-Pentaprenyl diphosphate + Diphosphate | cytosol | 2.5.1.81 | Enterobacter_ludwigii_UW5__.RAST.CDS.4524 | -
trans-pentaprenyltranstransferase | Isopentenyl diphosphate + all-trans-Pentaprenyl diphosphate => all-trans-Hexaprenyl diphosphate + Diphosphate | cytosol | 2.5.1.90 | Enterobacter_ludwigii_UW5__.RAST.CDS.4524 | -
trans-hexaprenyltranstransferase | all-trans-Hexaprenyl diphosphate + Isopentenyl diphosphate => all-trans-Heptaprenyl diphosphate + Diphosphate | cytosol | 2.5.1.30 | Enterobacter_ludwigii_UW5__.RAST.CDS.4524 | -
all-trans-Heptaprenyltransferase | all-trans-Heptaprenyl diphosphate + Isopentenyl diphosphate => all-trans-Octaprenyl diphosphate + Diphosphate | cytosol | 2.5.1.90 | Enterobacter_ludwigii_UW5__.RAST.CDS.4524 | -
isopentenyl-diphosphateNAD(P)+ oxidoreductase | 1-hydroxy-2-methyl-2-(E)-butenyl 4-diphosphate + H+ + NADPH => H2O + Isopentenyl diphosphate + NADP+ | cytosol | 1.17.1.2 | Enterobacter_ludwigii_UW5__.RAST.CDS.1049 | -
solanesyl-diphosphate:4-hydroxybenzoate nonaprenyltransferase | 4-hydroxybenzoate + all-trans-Nonaprenyl diphosphate; solanesyl diphosphate <=> Nonaprenyl-4-hydroxybenzoate + Diphosphate | cytosol | - | Enterobacter_ludwigii_UW5__.RAST.CDS.663 | -

Genes: Enterobacter_ludwigii_UW5__.RAST.CDS.3085, Enterobacter_ludwigii_UW5__.RAST.CDS.1049, Enterobacter_ludwigii_UW5__.RAST.CDS.1181, Enterobacter_ludwigii_UW5__.RAST.CDS.1340, Enterobacter_ludwigii_UW5__.RAST.CDS.4524, Enterobacter_ludwigii_UW5__.RAST.CDS.3852, Enterobacter_ludwigii_UW5__.RAST.CDS.4086, Enterobacter_ludwigii_UW5__.RAST.CDS.4087, Enterobacter_ludwigii_UW5__.RAST.CDS.663